Organism: Populus trichocarpa x Populus deltoides. Proteins placed by automatic annotation (unreviewed entries).

Sub-pathway: (S)-tetrahydrodipicolinate from L-aspartate
Step 3 of 4: 4-hydroxy-tetrahydrodipicolinate synthase (EC 4.3.3.7). Genes: Q43038
  L-aspartate 4-semialdehyde + pyruvate = (2S,4S)-4-hydroxy-2,3,4,5-tetrahydrodipicolinate + H2O + H(+) [RHEA:34171]

Pathway: L-lysine biosynthesis via DAP pathway (amino-acid biosynthesis) in Populus trichocarpa x Populus deltoides.
